Wybutosine-tRNA(Phe) biosynthesis in Amazona aestiva

Class: tRNA modification. Proteins placed by automatic annotation (unreviewed entries).

Member: tRNA(Phe) 7-[(3-amino-3-carboxypropyl)-4-demethylwyosine(37)-N(4)]-methyltransferase (EC 2.1.1.282). Genes: AAES_61978 (A0A0Q3TRE2)
  4-demethyl-7-[(3S)-3-amino-3-carboxypropyl]wyosine(37) in tRNA(Phe) + S-adenosyl-L-methionine = 7-[(3S)-3-amino-3-carboxypropyl]wyosine(37) in tRNA(Phe) + S-adenosyl-L-homocysteine + H(+) [RHEA:36635]
